Neomycin, kanamycin and gentamicin biosynthesis - Chrysemys picta (western painted turtle)
KEGG pathway cpic00524
Organism: Chrysemys picta (western painted turtle) (Eukaryotes > Animals > Reptiles > Testudines)
Genes are placed on KEGG's reference pathway by orthology. The organism may not use every step.
Class: Metabolism > Biosynthesis of other secondary metabolites

## Reactions
D-Glucose => D-Glucose 6-phosphate. ATP + D-Glucose <=> ADP + D-Glucose 6-phosphate (R00299, EC 2.7.1.1, 2.7.1.2). Catalysed by hexokinase: HK1 (101931154), HKDC1 (101931432), 101943345, HK3 (101948904); glucokinase: GCK (101935155).
